RNA processing > RNA modification > pseudouridylation > tRNA pseudouridine synthase (TruD)
Triticum turgidum, MapMan bin assignment (PLAZA 5.0)

Identifier: 16.5.3.3
Parent bin: RNA processing > RNA modification > pseudouridylation

Genes assigned to this bin (4):
TRITD1Av1G192020, TRITD1Bv1G182220, TRITD3Av1G197580, TRITD3Bv1G182000
